Organism: Sulfuriferula AH1, genome GCF_002162035.1 (Betaproteobacteria); 8 of 18 orthologous groups of one pathway present.

- GpsA, Glycerol-3-phosphate dehydrogenase (COG0240; EC 1.1.1.94): CAP31_RS12610 (WP_087447856.1, 334 aa)
- Dxr, 1-deoxy-D-xylulose 5-phosphate reductoisomerase (COG0743; EC 1.1.1.267): CAP31_RS04585 (WP_087446460.1, 396 aa)
- IspA, Geranylgeranyl pyrophosphate synthase (COG0142; EC 2.5.1.10): CAP31_RS03985 (WP_087446354.1, 296 aa), CAP31_RS11595 (WP_223247266.1, 320 aa)
- IspD, 2-C-methyl-D-erythritol 4-phosphate cytidylyltransferase (COG1211; EC 2.7.7.60): CAP31_RS09535 (WP_087447315.1, 230 aa)
- IspE, 4-diphosphocytidyl-2-C-methyl-D-erythritol 2-phosphate synthase (COG1947; EC 2.7.1.148): CAP31_RS12285 (WP_087447798.1, 283 aa)
- IspF, 2-C-methyl-D-erythritol 2,4-cyclodiphosphate synthase (COG0245; EC 4.6.1.12): CAP31_RS09530 (WP_087447314.1, 161 aa)
- IspG, 4-hydroxy-3-methylbut-2-enyl diphosphate synthase IspG/GcpE (COG0821; EC 1.17.7.1;EC 1.17.7.3): CAP31_RS10220 (WP_087447432.1, 423 aa)
- IspH, 4-Hydroxy-3-methylbut-2-enyl diphosphate reductase IspH (COG0761; EC 1.17.7.4): CAP31_RS03475 (WP_087446261.1, 309 aa)
Not found in this genome: GlpA (COG0578), DAK1 (COG2376), GldA (COG0371), PksG (COG3425), HMG1 (COG1257), ERG12 (COG1577), ERG8 (COG3890), MVD1 (COG3407), Idi (COG1443), LldD (COG1304)

Pathway or system: Isoprenoid biosynthesis.
